# Cellular respiration > oxidative phosphorylation > cytochrome c reductase complex

Organism: Eragrostis curvula
Source: MapMan bin assignment (PLAZA 5.0)

Cellular respiration > oxidative phosphorylation > cytochrome c reductase complex > component cytochrome c1 (2):
EJB05_16522, EJB05_47677

Cellular respiration > oxidative phosphorylation > cytochrome c reductase complex > peptidase component MPP heterodimer (8):
EJB05_07570, EJB05_17051, EJB05_17243, EJB05_18955, EJB05_31064, EJB05_36738, EJB05_52843, EJB05_55603

Cellular respiration > oxidative phosphorylation > cytochrome c reductase complex > Rieske iron-sulphur component UCR1 (4):
EJB05_21511, EJB05_38223, EJB05_38233, EJB05_57695

Cellular respiration > oxidative phosphorylation > cytochrome c reductase complex > component QCR6 (3):
EJB05_02378, EJB05_21386, EJB05_29315

Cellular respiration > oxidative phosphorylation > cytochrome c reductase complex > component QCR7 (3):
EJB05_48279, EJB05_14871, EJB05_03935

Cellular respiration > oxidative phosphorylation > cytochrome c reductase complex > component QCR8 (2):
EJB05_51830, EJB05_52168

Cellular respiration > oxidative phosphorylation > cytochrome c reductase complex > component QCR9 (2):
EJB05_06784, EJB05_06730

Cellular respiration > oxidative phosphorylation > cytochrome c reductase complex > component QCR10 (3):
EJB05_10527 EJB05_34926 EJB05_58005

Identifier: 2.4.3
Parent bin: Cellular respiration > oxidative phosphorylation
Child terms with annotated genes: Cellular respiration > oxidative phosphorylation > cytochrome c reductase complex > component cytochrome c1 (2); Cellular respiration > oxidative phosphorylation > cytochrome c reductase complex > peptidase component MPP heterodimer (8); Cellular respiration > oxidative phosphorylation > cytochrome c reductase complex > Rieske iron-sulphur component UCR1 (4); Cellular respiration > oxidative phosphorylation > cytochrome c reductase complex > component QCR6 (3); Cellular respiration > oxidative phosphorylation > cytochrome c reductase complex > component QCR7 (3); Cellular respiration > oxidative phosphorylation > cytochrome c reductase complex > component QCR8 (2); Cellular respiration > oxidative phosphorylation > cytochrome c reductase complex > component QCR9 (2); Cellular respiration > oxidative phosphorylation > cytochrome c reductase complex > component QCR10 (3)
